L-arginine biosynthesis in Xiphophorus couchianus

Class: Amino-acid biosynthesis. Proteins placed by automatic annotation (unreviewed entries).

Sub-pathway: L-arginine from L-ornithine and carbamoyl phosphate
Step 2 of 3: argininosuccinate synthase (EC 6.3.4.5). Genes: ASS1 (A0A3B5L6Y7)
  L-citrulline + L-aspartate + ATP = 2-(N(omega)-L-arginino)succinate + AMP + diphosphate + H(+) [RHEA:10932]
